AMP biosynthesis via de novo pathway in Akkermansia muciniphila ATCC BAA-835

Class: Purine metabolism. Proteins placed by automatic annotation (unreviewed entries).

Sub-pathway: AMP from IMP
Step 1 of 2: adenylosuccinate synthase (EC 6.3.4.4). Genes: purA (Amuc_2125, B2UPQ6)
  IMP + L-aspartate + GTP = N(6)-(1,2-dicarboxyethyl)-AMP + GDP + phosphate + 2 H(+) [RHEA:15753]
Step 2 of 2: adenylosuccinate lyase (EC 4.3.2.2). Genes: Amuc_1941 (B2UNN8)
  N(6)-(1,2-dicarboxyethyl)-AMP = fumarate + AMP [RHEA:16853]
  (2S)-2-[5-amino-1-(5-phospho-beta-D-ribosyl)imidazole-4-carboxamido]succinate = 5-amino-1-(5-phospho-beta-D-ribosyl)imidazole-4-carboxamide + fumarate [RHEA:23920]
